EMBL GEMs Corynebacterium glyciniphilum AJ 3170: Methylglyoxal Metabolism
Organism: Corynebacterium glyciniphilum AJ 3170
5 reactions and 7 genes.
The model file names no subsystems; reactions are grouped by the subsystem or pathway that their identifiers have in BiGG, VMH, KEGG or MetaCyc, so a group may be only a fragment of its pathway.

reaction | equation | compartment | EC | gene rule | PMID
Methylglyoxal synthase | Dihydroxyacetone phosphate → Methylglyoxal + Phosphate | cytosol | 4.2.3.3 | none (spontaneous) | -
Aldose reductase (methylglyoxal) | H+ + Methylglyoxal + NADPH → Acetol + NADP+ | cytosol | 1.1.1.- | WP_038545244.1 or WP_038545318.1 | -
D-Lactaldehyde:NAD+ 1-oxidoreductase | H+ + Methylglyoxal + NADH → D-Lactaldehyde + NAD+ | cytosol | 1.1.1.79 | WP_038550091.1 | -
Lactoylglutathione lyase | Reduced glutathione + Methylglyoxal → (R)-S-Lactoylglutathione | cytosol | 4.4.1.5 | WP_038545546.1 or WP_038550569.1 | -
Hydroxyacylglutathione hydrolase | H2O + (R)-S-Lactoylglutathione → Reduced glutathione + H+ + D-Lactate | cytosol | 3.1.2.6 | WP_038545976.1 or WP_038548444.1 | -